Phosphatidylethanolamine biosynthesis in Sunxiuqinia dokdonensis

Class: Phospholipid metabolism. Proteins placed by automatic annotation (unreviewed entries).

Sub-pathway: phosphatidylethanolamine from CDP-diacylglycerol
Step 2 of 2: phosphatidylserine decarboxylase (EC 4.1.1.65). Genes: psd (NC99_06530, A0A0L8VDH2)
  a 1,2-diacyl-sn-glycero-3-phospho-L-serine + H(+) = a 1,2-diacyl-sn-glycero-3-phosphoethanolamine + CO2 [RHEA:20828]
